EMBL GEMs Paenibacillus taiwanensis DSM 18679: Cysteine Metabolism
Organism: Paenibacillus taiwanensis DSM 18679
13 reactions and 18 genes.
The model file names no subsystems; reactions are grouped by the subsystem or pathway that their identifiers have in BiGG, VMH, KEGG or MetaCyc, so a group may be only a fragment of its pathway.

1. Alanyl aminopeptidase (cys-gly), EC 3.4.13.18
   Cys-Gly + H2O → L-Cysteine + Glycine  (cytosol)
   Genes: WP_028544174.1 or WP_028544853.1 or WP_028544949.1 or WP_028546028.1 or WP_036696734.1

2. Cysteine synthase  Thiosulfate, EC 2.5.1.47, 2.5.1.49, 4.2.99.8
   O-Acetyl-L-serine + Reduced thioredoxin + Thiosulfate ⇌ Acetate + L-Cysteine + H+ + Sulfite + Oxidized thioredoxin  (cytosol)
   Genes: WP_028543421.1

3. Cysteine Desulfhydrase, EC 4.4.1.8
   L-Cysteine + H2O → Hydrogen sulfide + Ammonium + Pyruvate  (cytosol)
   Genes: WP_028546064.1

4. Cysteine synthase, EC 2.5.1.65
   O-Acetyl-L-serine + Hydrogen sulfide → Acetate + L-Cysteine + H+  (cytosol)
   Genes: WP_028543421.1 or WP_028544874.1 or WP_028547059.1 or WP_051287164.1

5. Cysteine desulfurase
   L-Cysteine → L-Alanine + Sulfur  (cytosol)
   Genes: WP_028544949.1

6. Cysteine synthase, EC 2.5.1.47, 2.5.1.65
   O-Acetyl-L-serine + Hydrogen sulfide → Acetate + L-Cysteine  (cytosol)
   Genes: WP_028543421.1

7. Sulfate adenyltransferase, EC 2.7.7.4
   ATP + GTP + H2O + Sulfate → Adenosine 5'-phosphosulfate + GDP + Phosphate + Diphosphate  (cytosol)
   Genes: WP_028543506.1

8. Adenylyl-sulfate kinase, EC 2.7.1.25
   Adenosine 5'-phosphosulfate + ATP → ADP + H+ + 3'-Phosphoadenylyl sulfate  (cytosol)
   Genes: WP_028546383.1 or WP_028546455.1

9. Phosphoadenylyl-sulfate reductase (thioredoxin), EC 1.8.4.8
   3'-Phosphoadenylyl sulfate + Reduced thioredoxin → 2 H+ + Adenosine 3',5'-bisphosphate + Sulfite + Oxidized thioredoxin  (cytosol)
   Genes: WP_028543539.1 or WP_028546926.1

10. 3',5'-bisphosphate nucleotidase, EC 3.1.3.7
   H2O + Adenosine 3',5'-bisphosphate → AMP + Phosphate  (cytosol)

11. Serine O-acetyltransferase, EC 2.3.1.30
   Acetyl-CoA + L-Serine ⇌ O-Acetyl-L-serine + CoA  (cytosol)
   Genes: WP_028546387.1 or WP_084159030.1

12. O-acetyl-L-serine sulfhydrylase, EC 2.5.1.47
   O-Acetyl-L-serine + Thiosulfate → Acetate + S-Sulfo-L-cysteine  (cytosol)
   Genes: WP_028543421.1 or WP_028545154.1 or WP_028546064.1

13. S-sulfo-L-cysteine sulfite lyase
   2 Reduced glutathione + S-Sulfo-L-cysteine → L-Cysteine + Oxidized glutathione + H+ + Sulfite  (cytosol)